# Carbon fixation pathways in prokaryotes - Sinorhizobium sojae
KEGG pathway esj00720
Organism: Sinorhizobium sojae (Prokaryotes > Bacteria > Alphaproteobacteria > Sinorhizobium)
Projected from a reference pathway through KEGG orthologs, so not all of it need apply to this organism.
Class: Metabolism > Energy metabolism

[Reductive citrate cycle (Arnon-Buchanan cycle) (module M00173, partly present)]
1. Acetyl-CoA => Pyruvate. Reaction R01196 or R10866. No gene is listed for this step.
2. Pyruvate => Phosphoenolpyruvate. ATP + Pyruvate + H2O <=> AMP + Phosphoenolpyruvate + Orthophosphate (R00199, EC 2.7.9.2). Catalysed by pyruvate, water dikinase: SJ05684_b48120. Alternatively: ATP + Pyruvate + Orthophosphate <=> AMP + Phosphoenolpyruvate + Diphosphate (R00206, EC 2.7.9.1). Catalysed by pyruvate, orthophosphate dikinase: SJ05684_c05490.
3. Phosphoenolpyruvate => Oxaloacetate. Reaction R00345. No gene is listed for this step.
Alternative to steps 2-3: Pyruvate => Oxaloacetate. ATP + Pyruvate + HCO3- <=> ADP + Orthophosphate + Oxaloacetate (R00344, EC 6.4.1.1). Catalysed by pyruvate carboxylase: SJ05684_c33070.
4. Oxaloacetate => (S)-Malate. (S)-Malate + NAD+ <=> Oxaloacetate + NADH + H+ (R00342, EC 1.1.1.37). Catalysed by malate dehydrogenase: SJ05684_c31350.
5. (S)-Malate <=> Fumarate. (S)-Malate <=> Fumarate + H2O (R01082, EC 4.2.1.2). Catalysed by fumarate hydratase, class II: SJ05684_c17630.
6. Fumarate <=> Succinate. Quinone + Succinate <=> Hydroquinone + Fumarate (R02164, EC 1.3.5.1). Catalysed by succinate dehydrogenase flavoprotein subunit: SJ05684_c31400; succinate dehydrogenase iron-sulfur subunit: SJ05684_c31390; succinate dehydrogenase cytochrome b subunit: SJ05684_c31420; succinate dehydrogenase membrane anchor subunit: SJ05684_c31410.
7. Succinate => Succinyl-CoA. ATP + Succinate + CoA <=> ADP + Orthophosphate + Succinyl-CoA (R00405, EC 6.2.1.5). Catalysed by succinyl-CoA synthetase alpha subunit: SJ05684_c31330; succinyl-CoA synthetase beta subunit: SJ05684_c31340.
8. Succinyl-CoA => 2-Oxoglutarate. Reaction R01197. No gene is listed for this step.
9. 2-Oxoglutarate => Isocitrate. Isocitrate + NADP+ <=> 2-Oxoglutarate + CO2 + NADPH + H+ (R00267, EC 1.1.1.42). Catalysed by isocitrate dehydrogenase: SJ05684_c16760.
10. Isocitrate => cis-Aconitate. Isocitrate <=> cis-Aconitate + H2O (R01900, EC 4.2.1.3). Catalysed by aconitate hydratase: SJ05684_c32590.
11. cis-Aconitate => Citrate. Citrate <=> cis-Aconitate + H2O (R01325, EC 4.2.1.3). Catalysed by aconitate hydratase: SJ05684_c32590.
12. Citrate => (3S)-Citryl-CoA. Reaction R01322. No gene is listed for this step.
13. (3S)-Citryl-CoA => Oxaloacetate + Acetyl-CoA. Reaction R00354. No gene is listed for this step.

[Further reactions]
Acetyl-CoA => Malonyl-CoA. ATP + Acetyl-CoA + HCO3- <=> ADP + Orthophosphate + Malonyl-CoA (R00742, EC 6.4.1.2). Catalysed by acetyl-CoA carboxylase, biotin carboxylase subunit: SJ05684_b54500, SJ05684_c09840; acetyl-CoA carboxylase biotin carboxyl carrier protein: SJ05684_c09850, SJ05684_b54510.
(S)-Methylmalonyl-CoA => (R)-Methylmalonyl-CoA. (R)-Methylmalonyl-CoA <=> (S)-Methylmalonyl-CoA (R02765, EC 5.1.99.1). Catalysed by methylmalonyl-CoA/ethylmalonyl-CoA epimerase: SJ05684_c09450.
(R)-Methylmalonyl-CoA <=> Succinyl-CoA (R00833, EC 5.4.99.2). Catalysed by methylmalonyl-CoA mutase: SJ05684_b43920.
L-Malyl-CoA <=> Acetyl-CoA + Glyoxylate (R00473, EC 4.1.3.24). Catalysed by malyl-CoA/(S)-citramalyl-CoA lyase: SJ05684_b48780.
Propanoyl-CoA => L-erythro-3-Methylmalyl-CoA. Propanoyl-CoA + Glyoxylate <=> L-erythro-3-Methylmalyl-CoA (R00934, EC 4.1.3.24). Catalysed by malyl-CoA/(S)-citramalyl-CoA lyase: SJ05684_b48780.
(3S)-Citramalyl-CoA <=> Acetyl-CoA + Pyruvate (R00237, EC 4.1.3.25). Catalysed by malyl-CoA/(S)-citramalyl-CoA lyase: SJ05684_b48780.
Acetoacetyl-CoA => Acetyl-CoA. 2 Acetyl-CoA <=> CoA + Acetoacetyl-CoA (R00238, EC 2.3.1.9). Catalysed by acetyl-CoA C-acetyltransferase: SJ05684_c04880, SJ05684_b46700, SJ05684_c01400, SJ05684_c32930, SJ05684_c29520.
Formate + Tetrahydrofolate => 10-Formyltetrahydrofolate. Tetrahydrofolate + Formate + ATP <=> ADP + Orthophosphate + 10-Formyltetrahydrofolate (R00943, EC 6.3.4.3). Catalysed by formate--tetrahydrofolate ligase: SJ05684_c24380.
10-Formyltetrahydrofolate => 5,10-Methenyltetrahydrofolate. 5,10-Methenyltetrahydrofolate + H2O <=> 10-Formyltetrahydrofolate + H+ (R01655, EC 3.5.4.9). Catalysed by methylenetetrahydrofolate dehydrogenase (NADP+) / methenyltetrahydrofolate cyclohydrolase: SJ05684_c02850.
5,10-Methenyltetrahydrofolate => 5,10-Methylenetetrahydrofolate. 5,10-Methylenetetrahydrofolate + NADP+ <=> 5,10-Methenyltetrahydrofolate + NADPH (R01220, EC 1.5.1.5). Catalysed by methylenetetrahydrofolate dehydrogenase (NADP+) / methenyltetrahydrofolate cyclohydrolase: SJ05684_c02850.
5,10-Methylenetetrahydrofolate => 5-Methyltetrahydrofolate. 5-Methyltetrahydrofolate + NAD+ <=> 5,10-Methylenetetrahydrofolate + NADH + H+ (R07168, EC 1.5.1.54). Catalysed by methylenetetrahydrofolate reductase (NADH): SJ05684_c22840, SJ05684_c19910.

[Other genes on the map]
SJ05684_c26980: Acetyl-coenzyme
SJ05684_c34000: Acetyl-coenzyme
SJ05684_c26490: Acetyl-coenzyme
SJ05684_c33520: Acetyl-coenzyme
